# Cellular respiration > oxidative phosphorylation > ATP synthase complex > assembly > chaperone (ATP12)

Organism: Carpinus fangiana
Source: MapMan bin assignment (PLAZA 5.0)

Genes assigned to this bin (1):
- Cfa007299

Identifier: 2.4.6.3.3
Parent bin: Cellular respiration > oxidative phosphorylation > ATP synthase complex > assembly
